RNA degradation - Nonlabens ponticola
KEGG pathway noj03018
Organism: Nonlabens ponticola (Prokaryotes > Bacteria > Bacteroidota > Nonlabens)
Derived from the reference map by orthology, which does not show that the pathway is active here.
Only part of this genome's gene assignments is listed here.
Class: Genetic Information Processing > Folding, sorting and degradation

The correct processing, quality control and turnover of cellular RNA molecules are critical to many aspects in the expression of genetic information. In eukaryotes, two major pathways of mRNA decay exist and both pathways are initiated by poly(A) shortening of the mRNA. In the 5' to 3' pathway, this is followed by decapping which then permits the 5' to 3' exonucleolytic degradation of transcripts. In the 3' to 5' pathway, the exosome, a large multisubunit complex, plays a key role. The exosome exists in archaeal cells, too. In bacteria, endoribonuclease E, a key enzyme involved in RNA decay and processing, organizes a protein complex called degradosome. RNase E or R interacts with the phosphate-dependent exoribonuclease polynucleotide phosphorylase, DEAD-box helicases, and additional factors in the RNA-degrading complex.

## Genes
pfkA (EJ995_08165): 6-phosphofructokinase [K00850; EC 2.7.1.11]
ppk1 (EJ995_09150): polyphosphate kinase [K00937; EC 2.7.4.1]
ppk1 (EJ995_10410): polyphosphate kinase [K00937; EC 2.7.4.1]
EJ995_12330: phosphopyruvate hydratase [K01689; EC 4.2.1.11]
dnaK (EJ995_08525): molecular chaperone DnaK [K04043]
groL (EJ995_00205): chaperonin GroEL [K04077; EC 5.6.1.7]
rnr (EJ995_02480): ribonuclease R [K12573; EC 3.1.13.1]
rny (EJ995_05880): ribonucrease Y [K18682; EC 3.1.-.-]
